A KEGG organism pathway
Organism: Schleiferilactobacillus harbinensis (Prokaryotes > Bacteria > Bacilli > Schleiferilactobacillus)
Projected from a reference pathway through KEGG orthologs, so not all of it need apply to this organism.

[Genes]
* secE (D1010_05595): preprotein translocase subunit SecE [K03073]
* secG (D1010_05335): preprotein translocase subunit SecG [K03075]
* secY (D1010_04240): preprotein translocase subunit SecY [K03076]
* D1010_12755: preprotein translocase subunit SecY [K03076]
* yajC (D1010_11110): preprotein translocase subunit YajC [K03210]
* yidC (D1010_17945): membrane protein insertase YidC [K03217]
* yidC (D1010_10985): membrane protein insertase YidC [K03217]
* secA (D1010_05145): preprotein translocase subunit SecA [K03070; EC 7.4.2.8]
* secA2 (D1010_12760): accessory Sec system translocase SecA2 [K03070; EC 7.4.2.8]
* ftsY (D1010_10470): signal recognition particle-docking protein FtsY [K03110]
* D1010_10460: signal recognition particle protein [K03106; EC 3.6.5.4]

The pathway described above: Bacterial secretion system - Schleiferilactobacillus harbinensis
KEGG pathway lhb03070
Class: Environmental Information Processing > Membrane transport
